Glutathione metabolism in Electrophorus electricus

Class: Sulfur metabolism. Proteins placed by automatic annotation (unreviewed entries).

Member: gamma-glutamyltransferase (EC 2.3.2.2); glutathione gamma-glutamate hydrolase (EC 3.4.19.13). Genes: GGT7 (A0A4W4FSE5), GGT5 (A0A4W4FWT9), ggt1b (A0A4W4FWW1)
  an N-terminal (5-L-glutamyl)-[peptide] + an alpha-amino acid = 5-L-glutamyl amino acid + an N-terminal L-alpha-aminoacyl-[peptide] [RHEA:23904]
  an S-substituted glutathione + H2O = an S-substituted L-cysteinylglycine + L-glutamate [RHEA:59468]
  glutathione + H2O = L-cysteinylglycine + L-glutamate [RHEA:28807]
Member: glutathione gamma-glutamate hydrolase (EC 3.4.19.13); gamma-glutamyltransferase (EC 2.3.2.2). Genes: ggt1b (A0A4W4FWW5)
  glutathione + H2O = L-cysteinylglycine + L-glutamate [RHEA:28807]
  an N-terminal (5-L-glutamyl)-[peptide] + an alpha-amino acid = 5-L-glutamyl amino acid + an N-terminal L-alpha-aminoacyl-[peptide] [RHEA:23904]
  an S-substituted glutathione + H2O = an S-substituted L-cysteinylglycine + L-glutamate [RHEA:59468]
Other members. Genes: GGT7 (A0A4W4FUY7)
